MapMan bin: Cell cycle organisation > DNA replication > elongation > DNA polymerase alpha complex > primase component POLA4
Species: Gossypium hirsutum
Database: MapMan bin assignment (PLAZA 5.0)
Identifier: 13.2.3.1.4
Parent bin: Cell cycle organisation > DNA replication > elongation > DNA polymerase alpha complex

Genes assigned to this bin (2):
- Gohir.A12G236000
- Gohir.D12G237200
